Pathway: Sphingolipid metabolism - Streptomyces tabacisoli
KEGG pathway stac00600
Organism: Streptomyces tabacisoli (Prokaryotes > Bacteria > Actinomycetota > Streptomyces)
The steps and any description are KEGG's general ones. This genome's genes are matched to them by orthology.
Only part of this genome's gene assignments is listed here.
Class: Metabolism > Lipid metabolism

Reactions:
  Digalactosylceramide => Galactosylceramide. Digalactosylceramide + H2O <=> Galactosylceramide + D-Galactose (R04019, EC 3.2.1.22). Catalysed by alpha-galactosidase: ABII15_03985.
  Gangliotriaosylceramide-II3 sulfate => Lactosylceramide sulfate. Gangliotriaosylceramide-II3 sulfate + H2O <=> Lactosylceramide sulfate + N-Acetyl-D-galactosamine (R12963, EC 3.2.1.52). Catalysed by hexosaminidase: ABII15_15265.
  Globoside => alpha-D-Galactosyl-(1->4)-beta-D-galactosyl-(1->4)-beta-D-glucosyl-(1<->1)-ceramide. alpha-D-Galactosyl-(1->4)-beta-D-galactosyl-(1->4)-beta-D-glucosyl-(1<->1)-ceramide + N-Acetyl-D-galactosamine <=> Globoside + H2O (R04184, EC 3.2.1.52). Catalysed by hexosaminidase: ABII15_15265.
  alpha-D-Galactosyl-(1->4)-beta-D-galactosyl-(1->4)-beta-D-glucosyl-(1<->1)-ceramide => Lactosylceramide. alpha-D-Galactosyl-(1->4)-beta-D-galactosyl-(1->4)-beta-D-glucosyl-(1<->1)-ceramide + H2O <=> D-Galactose + Lactosylceramide (R03618, EC 3.2.1.22). Catalysed by alpha-galactosidase: ABII15_03985.
  N-Acetyl-D-galactosaminyl-(N-acetylneuraminyl)-D-galactosyl-D-glucosylceramide => GM3. N-Acetyl-D-galactosaminyl-(N-acetylneuraminyl)-D-galactosyl-D-glucosylceramide + H2O <=> GM3 + N-Acetyl-D-galactosamine (R04586, EC 3.2.1.52). Catalysed by hexosaminidase: ABII15_15265.
  GA2 => Lactosylceramide. GA2 + H2O <=> Lactosylceramide + N-Acetyl-D-galactosamine (R03492, EC 3.2.1.52). Catalysed by hexosaminidase: ABII15_15265.
